Organism: Coffea canephora
Source: MapMan bin assignment (PLAZA 5.0)

Alpha-type carbonic anhydrase (6):
Cc01_g10860, Cc06_g04490, Cc06_g05880, Cc06_g18140, Cc06_g18150, Cc07_g19850

Beta-type carbonic anhydrase (3):
Cc02_g20970, Cc07_g02160, Cc11_g14720

MapMan bin: Photosynthesis > carbon dioxide-bicarbonate interconversion
Identifier: 1.5
Parent bin: Photosynthesis
Child terms with annotated genes: Photosynthesis > carbon dioxide-bicarbonate interconversion > alpha-type carbonic anhydrase (6); Photosynthesis > carbon dioxide-bicarbonate interconversion > beta-type carbonic anhydrase (3)
